Organism: Caldimonas thermodepolymerans. Proteins placed by automatic annotation (unreviewed entries).

Sub-pathway: L-seryl-tRNA(Sec) from L-serine and tRNA(Sec)
Step 1 of 1: serine--tRNA ligase (EC 6.1.1.11). Genes: serS (C1702_16625, A0A2S5T0U4)
  tRNA(Ser) + L-serine + ATP = L-seryl-tRNA(Ser) + AMP + diphosphate + H(+) [RHEA:12292]
  tRNA(Sec) + L-serine + ATP = L-seryl-tRNA(Sec) + AMP + diphosphate + H(+) [RHEA:42580]

Sub-pathway: selenocysteinyl-tRNA(Sec) from L-seryl-tRNA(Sec) (bacterial route)
Step 1 of 1: L-seryl-tRNA(Sec) selenium transferase (EC 2.9.1.1). Genes: selA (C1702_14350, A0A2S5T269)
  L-seryl-tRNA(Sec) + selenophosphate + H(+) = L-selenocysteinyl-tRNA(Sec) + phosphate [RHEA:22728]

Pathway: selenocysteinyl-tRNA(Sec) biosynthesis (aminoacyl-trna biosynthesis) in Caldimonas thermodepolymerans.
